# Nucleotide excision repair - Leptotrichia trevisanii
KEGG pathway lte03420
Organism: Leptotrichia trevisanii (Prokaryotes > Bacteria > Fusobacteriota > Leptotrichia)
The steps and any description are KEGG's general ones. This genome's genes are matched to them by orthology.
Only part of this genome's gene assignments is listed here.
Class: Genetic Information Processing > Replication and repair

[Genes]
* JMUB4039_1242: NAD-dependent DNA ligase [K01972; EC 6.5.1.2]
* JMUB4039_0982: UvrD\/REP helicase [K03657; EC 5.6.2.4]
* JMUB4039_2416: hypothetical protein [K03657; EC 5.6.2.4]
* JMUB4039_0023: transcription-repair coupling factor [K03723; EC 5.6.2.4]
